Glycerophospholipid metabolism in Tepidanaerobacter syntrophicus JL
Subsystem of EMBL GEMs Tepidanaerobacter syntrophicus JL, a genome-scale metabolic model of Tepidanaerobacter syntrophicus JL. It holds 82 reactions and 9 genes.
The model file names no subsystems; reactions are grouped by the subsystem or pathway that their identifiers have in BiGG, VMH, KEGG or MetaCyc, so a group may be only a fragment of its pathway.

1. 2-acyl-glycerophospho-ethanolamine acyltransferase (n-C16:0), EC 2.3.1.40
   2-Acyl-sn-glycero-3-phosphoethanolamine (n-C16:0) + ATP + Hexadecanoate (n-C16:0) → AMP + Phosphatidylethanolamine (dihexadecanoyl, n-C16:0) + Diphosphate  (cytosol)

2. Acyl-(acyl carrier protein):phosphate acyltransferase (C12:0)
   Dodecanoyl-ACP (n-C12:0ACP) + H+ + Phosphate → Acyl carrier protein + Dodecanoly-phosphate (n-C12:0)  (cytosol)
   Genes: WP_059034250.1

3. Acyl-phosphate:glycerol-3-phosphate acyltransferase (C12:0)
   Dodecanoly-phosphate (n-C12:0) + Glycerol 3-phosphate → 1-dodecanoyl-sn-glycerol 3-phosphate + H+ + Phosphate  (cytosol)
   Genes: WP_059032589.1

4. 1-tetradecanoyl-sn-glycerol 3-phosphate O-acyltransferase (n-C12:0), EC 2.3.1.51
   1-dodecanoyl-sn-glycerol 3-phosphate + Dodecanoyl-ACP (n-C12:0ACP) → Acyl carrier protein + 1,2-didodecanoyl-sn-glycerol 3-phosphate  (cytosol)

5. CDP-diacylglycerol synthetase (n-C12:0), EC 2.7.7.41
   CTP + H+ + 1,2-didodecanoyl-sn-glycerol 3-phosphate → CDP-1,2-didodecanoylglycerol + Diphosphate  (cytosol)
   Genes: WP_059034084.1

6. Phosphatidylserine syntase (n-C12:0), EC 2.7.8.8
   CDP-1,2-didodecanoylglycerol + L-Serine → CMP + H+ + Phosphatidylserine (didodecanoyl, n-C12:0)  (cytosol)

7. Phosphatidylserine decarboxylase (n-C12:0), EC 4.1.1.65
   H+ + Phosphatidylserine (didodecanoyl, n-C12:0) → CO2 + Phosphatidylethanolamine (didodecanoyl, n-C12:0)  (cytosol)

8. Phosphatidate phosphatase (n-C12:0)
   H2O + 1,2-didodecanoyl-sn-glycerol 3-phosphate → 1,2-Diacyl-sn-glycerol (didodecanoyl, n-C12:0) + Phosphate  (cytosol)

9. Diacylglycerol kinase (n-C12:0)
   1,2-Diacyl-sn-glycerol (didodecanoyl, n-C12:0) + ATP → ADP + H+ + 1,2-didodecanoyl-sn-glycerol 3-phosphate  (cytosol)
   Genes: WP_059032953.1

10. Acyl-(acyl carrier protein):phosphate acyltransferase (C14:0)
   H+ + Myristoyl-ACP (n-C14:0ACP) + Phosphate → Acyl carrier protein + Tetradecanoyl-phosphate (n-C14:0)  (cytosol)
   Genes: WP_059034250.1

11. Acyl-phosphate:glycerol-3-phosphate acyltransferase (C14:0)
   Glycerol 3-phosphate + Tetradecanoyl-phosphate (n-C14:0) → 1-tetradecanoyl-sn-glycerol 3-phosphate + H+ + Phosphate  (cytosol)
   Genes: WP_059032589.1

12. 1-tetradecanoyl-sn-glycerol 3-phosphate O-acyltransferase (n-C14:0), EC 2.3.1.51
   1-tetradecanoyl-sn-glycerol 3-phosphate + Myristoyl-ACP (n-C14:0ACP) → Acyl carrier protein + 1,2-ditetradecanoyl-sn-glycerol 3-phosphate  (cytosol)

13. CDP-diacylglycerol synthetase (n-C14:0), EC 2.7.7.41
   CTP + H+ + 1,2-ditetradecanoyl-sn-glycerol 3-phosphate → CDP-1,2-ditetradecanoylglycerol + Diphosphate  (cytosol)
   Genes: WP_059034084.1

14. Phosphatidylserine syntase (n-C14:0)
   CDP-1,2-ditetradecanoylglycerol + L-Serine → CMP + H+ + Phosphatidylserine (ditetradecanoyl, n-C14:0)  (cytosol)

15. Phosphatidylserine decarboxylase (n-C14:0)
   H+ + Phosphatidylserine (ditetradecanoyl, n-C14:0) → CO2 + Phosphatidylethanolamine (ditetradecanoyl, n-C14:0)  (cytosol)

16. Phosphatidate phosphatase (n-C14:0)
   H2O + 1,2-ditetradecanoyl-sn-glycerol 3-phosphate → 1,2-Diacyl-sn-glycerol (ditetradecanoyl, n-C14:0) + Phosphate  (cytosol)

17. Diacylglycerol kinase (n-C14:0)
   1,2-Diacyl-sn-glycerol (ditetradecanoyl, n-C14:0) + ATP → ADP + H+ + 1,2-ditetradecanoyl-sn-glycerol 3-phosphate  (cytosol)
   Genes: WP_059032953.1

18. Acyl-(acyl carrier protein):phosphate acyltransferase (C14:1)
   H+ + Phosphate + Cis-tetradec-7-enoyl-[acyl-carrier protein] (n-C14:1) → Acyl carrier protein + Tetradecanoyl-phosphate (n-C14:1)  (cytosol)
   Genes: WP_059034250.1

19. Acylphosphatase (C14:1)
   H2O + Tetradecanoyl-phosphate (n-C14:1) → 2 H+ + Phosphate + Tetradecenoate (n-C14:1)  (cytosol)
   Genes: WP_059032907.1

20. 2-acyl-glycerophospho-ethanolamine acyltransferase (n-C14:1)
   2-Acyl-sn-glycero-3-phosphoethanolamine (n-C14:1) + ATP + Tetradecenoate (n-C14:1) → AMP + Phosphatidylethanolamine (ditetradec-7-enoyl, n-C14:1) + Diphosphate  (cytosol)

21. Acyl-(acyl carrier protein):phosphate acyltransferase (C16:0)
   H+ + Palmitoyl-ACP (n-C16:0ACP) + Phosphate → Acyl carrier protein + Hexadecanoyl-phosphate (n-C16:0)  (cytosol)
   Genes: WP_059034250.1

22. Acyl-phosphate:glycerol-3-phosphate acyltransferase (C16:0)
   Glycerol 3-phosphate + Hexadecanoyl-phosphate (n-C16:0) → 1-hexadecanoyl-sn-glycerol 3-phosphate + H+ + Phosphate  (cytosol)
   Genes: WP_059032589.1

23. 1-hexadecanoyl-sn-glycerol 3-phosphate O-acyltransferase (n-C16:0), EC 2.3.1.51
   1-hexadecanoyl-sn-glycerol 3-phosphate + Palmitoyl-ACP (n-C16:0ACP) → Acyl carrier protein + 1,2-dihexadecanoyl-sn-glycerol 3-phosphate  (cytosol)
   Genes: WP_059031830.1 or WP_059033992.1

24. CDP-diacylglycerol synthetase (n-C16:0), EC 2.7.7.41
   CTP + H+ + 1,2-dihexadecanoyl-sn-glycerol 3-phosphate → CDP-1,2-dihexadecanoylglycerol + Diphosphate  (cytosol)
   Genes: WP_059034084.1

25. Phosphatidylglycerol synthase (n-C16:0), EC 2.7.8.5
   CDP-1,2-dihexadecanoylglycerol + Glycerol 3-phosphate → CMP + H+ + Phosphatidylglycerophosphate (dihexadecanoyl, n-C16:0)  (cytosol)

26. Phosphatidylglycerol phosphate phosphatase (n-C16:0), EC 3.1.3.27
   H2O + Phosphatidylglycerophosphate (dihexadecanoyl, n-C16:0) → Phosphatidylglycerol (dihexadecanoyl, n-C16:0) + Phosphate  (cytosol)

27. Phosphatidate phosphatase (n-C16:0), EC 3.1.3.4
   H2O + 1,2-dihexadecanoyl-sn-glycerol 3-phosphate → 1,2-Diacyl-sn-glycerol (dihexadecanoyl, n-C16:0) + Phosphate  (cytosol)

28. Diacylglycerol kinase (n-C16:0), EC 2.7.1.107
   1,2-Diacyl-sn-glycerol (dihexadecanoyl, n-C16:0) + ATP → ADP + H+ + 1,2-dihexadecanoyl-sn-glycerol 3-phosphate  (cytosol)
   Genes: WP_059032953.1

29. Acyl-(acyl carrier protein):phosphate acyltransferase (C16:1)
   H+ + Cis-hexadec-9-enoyl-[acyl-carrier protein] (n-C16:1) + Phosphate → Acyl carrier protein + Hexadecanoyl-phosphate (n-C16:1)  (cytosol)
   Genes: WP_059034250.1

30. Acyl-phosphate:glycerol-3-phosphate acyltransferase (C16:1)
   Glycerol 3-phosphate + Hexadecanoyl-phosphate (n-C16:1) → 1-hexadec-9-enoyl-sn-glycerol 3-phosphate + H+ + Phosphate  (cytosol)
   Genes: WP_059032589.1

31. 1-hexadec-7-enoyl-sn-glycerol 3-phosphate O-acyltransferase (n-C16:1), EC 2.3.1.51
   1-hexadec-9-enoyl-sn-glycerol 3-phosphate + Cis-hexadec-9-enoyl-[acyl-carrier protein] (n-C16:1) → Acyl carrier protein + 1,2-dihexadec-9-enoyl-sn-glycerol 3-phosphate  (cytosol)
   Genes: WP_059033992.1

32. Acyl-(acyl carrier protein):phosphate acyltransferase (C18:0)
   H+ + Octadecanoyl-ACP (n-C18:0ACP) + Phosphate → Acyl carrier protein + Octadecanoyl-phosphate (n-C18:0)  (cytosol)
   Genes: WP_059034250.1

33. Acyl-phosphate:glycerol-3-phosphate acyltransferase (C18:0)
   Glycerol 3-phosphate + Octadecanoyl-phosphate (n-C18:0) → 1-octadecanoyl-sn-glycerol 3-phosphate + H+ + Phosphate  (cytosol)
   Genes: WP_059032589.1

34. 1-octadecanoyl-sn-glycerol 3-phosphate O-acyltransferase (n-C18:0), EC 2.3.1.51
   1-octadecanoyl-sn-glycerol 3-phosphate + Octadecanoyl-ACP (n-C18:0ACP) → Acyl carrier protein + 1,2-dioctadecanoyl-sn-glycerol 3-phosphate  (cytosol)
   Genes: WP_059033992.1

35. CDP-diacylglycerol synthetase (n-C18:0), EC 2.7.7.41
   CTP + H+ + 1,2-dioctadecanoyl-sn-glycerol 3-phosphate → CDP-1,2-dioctadecanoylglycerol + Diphosphate  (cytosol)
   Genes: WP_059034084.1

36. Phosphatidylserine syntase (n-C18:0), EC 2.7.8.8
   CDP-1,2-dioctadecanoylglycerol + L-Serine → CMP + H+ + Phosphatidylserine (dioctadecanoyl, n-C18:0)  (cytosol)

37. Phosphatidylserine decarboxylase (n-C18:0), EC 4.1.1.65
   H+ + Phosphatidylserine (dioctadecanoyl, n-C18:0) → CO2 + Phosphatidylethanolamine (dioctadecanoyl, n-C18:0)  (cytosol)

38. Phosphatidate phosphatase (n-C18:0)
   H2O + 1,2-dioctadecanoyl-sn-glycerol 3-phosphate → 1,2-Diacyl-sn-glycerol (dioctadecanoyl, n-C18:0) + Phosphate  (cytosol)

39. Diacylglycerol kinase (n-C18:0)
   1,2-Diacyl-sn-glycerol (dioctadecanoyl, n-C18:0) + ATP → ADP + H+ + 1,2-dioctadecanoyl-sn-glycerol 3-phosphate  (cytosol)
   Genes: WP_059032953.1

40. Acyl-(acyl carrier protein):phosphate acyltransferase (C18:1)
   H+ + Cis-octadec-11-enoyl-[acyl-carrier protein] (n-C18:1) + Phosphate → Acyl carrier protein + Octadecanoyl-phosphate (n-C18:1)  (cytosol)
   Genes: WP_059034250.1

41. Acyl-phosphate:glycerol-3-phosphate acyltransferase (C18:1)
   Glycerol 3-phosphate + Octadecanoyl-phosphate (n-C18:1) → 1-octadec-11-enoyl-sn-glycerol 3-phosphate + H+ + Phosphate  (cytosol)
   Genes: WP_059032589.1

42. 1-octadec-7-enoyl-sn-glycerol 3-phosphate O-acyltransferase (n-C18:1), EC 2.3.1.51
   1-octadec-11-enoyl-sn-glycerol 3-phosphate + Cis-octadec-11-enoyl-[acyl-carrier protein] (n-C18:1) → Acyl carrier protein + 1,2-dioctadec-11-enoyl-sn-glycerol 3-phosphate  (cytosol)
   Genes: WP_059033992.1

43. CDP-diacylglycerol synthetase (n-C18:1), EC 2.7.7.41
   CTP + H+ + 1,2-dioctadec-11-enoyl-sn-glycerol 3-phosphate → CDP-1,2-dioctadec-11-enoylglycerol + Diphosphate  (cytosol)
   Genes: WP_059034084.1

44. Phosphatidylserine syntase (n-C18:1), EC 2.7.8.8
   CDP-1,2-dioctadec-11-enoylglycerol + L-Serine → CMP + H+ + Phosphatidylserine (dioctadec-11-enoyl, n-C18:1)  (cytosol)

45. Phosphatidylserine decarboxylase (n-C18:1), EC 4.1.1.65
   H+ + Phosphatidylserine (dioctadec-11-enoyl, n-C18:1) → CO2 + Phosphatidylethanolamine (dioctadec-11-enoyl, n-C18:1)  (cytosol)

46. Phosphatidate phosphatase (n-C18:1)
   H2O + 1,2-dioctadec-11-enoyl-sn-glycerol 3-phosphate → 1,2-Diacyl-sn-glycerol (dioctadec-11-enoyl, n-C18:1) + Phosphate  (cytosol)

47. Diacylglycerol kinase (n-C18:1)
   1,2-Diacyl-sn-glycerol (dioctadec-11-enoyl, n-C18:1) + ATP → ADP + H+ + 1,2-dioctadec-11-enoyl-sn-glycerol 3-phosphate  (cytosol)
   Genes: WP_059032953.1

48. Diacylglycerol kinase (n-C16:1)
   1,2-Diacyl-sn-glycerol (dihexadec-9-enoyl, n-C16:1) + ATP → ADP + H+ + 1,2-dihexadec-9-enoyl-sn-glycerol 3-phosphate  (cytosol)
   Genes: WP_059032953.1

49. Lysophospholipase L2 (2-acylglycerophosphotidate, n-C12:0), EC 3.1.1.5
   2-dodecanoyl-sn-glycerol 3-phosphate + H2O → Dodecanoate (n-C12:0) + Glycerol 3-phosphate + 2 H+  (cytosol)

50. Glycerol-3-phosphate acyltransferase (C12:0), EC 2.3.1.15
   Dodecanoyl-ACP (n-C12:0ACP) + Glycerol 3-phosphate → 1-dodecanoyl-sn-glycerol 3-phosphate + Acyl carrier protein  (cytosol)
   Genes: WP_059034250.1

51. Glycerol-3-phosphate acyltransferase (C14:0), EC 2.3.1.15
   Glycerol 3-phosphate + Myristoyl-ACP (n-C14:0ACP) → 1-tetradecanoyl-sn-glycerol 3-phosphate + Acyl carrier protein  (cytosol)
   Genes: WP_059034250.1

52. Glycerol-3-phosphate acyltransferase (C16:0), EC 2.3.1.15
   Glycerol 3-phosphate + Palmitoyl-ACP (n-C16:0ACP) → 1-hexadecanoyl-sn-glycerol 3-phosphate + Acyl carrier protein  (cytosol)
   Genes: WP_059034250.1

53. Glycerol-3-phosphate acyltransferase (C16:1), EC 2.3.1.15
   Glycerol 3-phosphate + Cis-hexadec-9-enoyl-[acyl-carrier protein] (n-C16:1) → 1-hexadec-9-enoyl-sn-glycerol 3-phosphate + Acyl carrier protein  (cytosol)
   Genes: WP_059034250.1

54. Glycerol-3-phosphate acyltransferase (C18:0), EC 2.3.1.15
   Glycerol 3-phosphate + Octadecanoyl-ACP (n-C18:0ACP) → 1-octadecanoyl-sn-glycerol 3-phosphate + Acyl carrier protein  (cytosol)
   Genes: WP_059034250.1

55. Glycerol-3-phosphate acyltransferase (C18:1), EC 2.3.1.15
   Glycerol 3-phosphate + Cis-octadec-11-enoyl-[acyl-carrier protein] (n-C18:1) → 1-octadec-11-enoyl-sn-glycerol 3-phosphate + Acyl carrier protein  (cytosol)
   Genes: WP_059034250.1

56. Glycerol-3-phosphate dehydrogenase (NAD), EC 1.1.1.94
   Glycerol 3-phosphate + Nicotinamide adenine dinucleotide ⇌ Dihydroxyacetone phosphate + H+ + Nicotinamide adenine dinucleotide - reduced  (cytosol)
   Genes: WP_059032584.1 or WP_059032908.1

57. Lysophospholipase L2 (2-acylglycerophosphotidate, n-C14:0), EC 3.1.1.5
   2-tetradecanoyl-sn-glycerol 3-phosphate + H2O → Glycerol 3-phosphate + 2 H+ + Tetradecanoate (n-C14:0)  (cytosol)

58. Lysophospholipase L2 (2-acylglycerophosphotidate, n-C16:1)
   2-hexadec-9-enoyl-sn-glycerol 3-phosphate + H2O → Glycerol 3-phosphate + 2 H+ + Hexadecenoate (n-C16:1)  (cytosol)

59. Lysophospholipase L2 (2-acylglycerophosphotidate, n-C18:0), EC 3.1.1.5
   2-octadecanoyl-sn-glycerol 3-phosphate + H2O → Glycerol 3-phosphate + 2 H+ + Octadecanoate (n-C18:0)  (cytosol)

60. Lysophospholipase L2 (2-acylglycerophosphotidate, n-C18:1)
   2-octadec-11-enoyl-sn-glycerol 3-phosphate + H2O → Glycerol 3-phosphate + 2 H+ + Octadecenoate (n-C18:1)  (cytosol)

61. Lysophospholipase L2 (2-acylglycerophosphoethanolamine, n-C12:0)
   2-Acyl-sn-glycero-3-phosphoethanolamine (n-C12:0) + H2O → Dodecanoate (n-C12:0) + Sn-Glycero-3-phosphoethanolamine + H+  (cytosol)

62. Glycerophosphodiester phosphodiesterase (Glycerophosphoethanolamine), EC 3.1.4.46
   Sn-Glycero-3-phosphoethanolamine + H2O → Ethanolamine + Glycerol 3-phosphate + H+  (cytosol)

63. Phosphatidate phosphatase (periplasmic, n-C16:1)
   H2O + 1,2-dihexadec-9-enoyl-sn-glycerol 3-phosphate → 1,2-Diacyl-sn-glycerol (dihexadec-9-enoyl, n-C16:1) + Phosphate  (periplasm)

64. Phospholipase A1 (phosphatidate, n-C12:0) (periplasm), EC 3.1.1.32
   H2O + 1,2-didodecanoyl-sn-glycerol 3-phosphate → 2-dodecanoyl-sn-glycerol 3-phosphate + Dodecanoate (n-C12:0)  (periplasm)

65. Phospholipase A1 (phosphatidate, n-C14:0) (periplasm), EC 3.1.1.32
   H2O + 1,2-ditetradecanoyl-sn-glycerol 3-phosphate → 2-tetradecanoyl-sn-glycerol 3-phosphate + Tetradecanoate (n-C14:0)  (periplasm)

66. Phospholipase A1 (phosphatidate, n-C16:1) (periplasm)
   H2O + 1,2-dihexadec-9-enoyl-sn-glycerol 3-phosphate → 2-hexadec-9-enoyl-sn-glycerol 3-phosphate + Hexadecenoate (n-C16:1)  (periplasm)

67. Phospholipase A1 (phosphatidate, n-C18:0) (periplasm), EC 3.1.1.32
   H2O + 1,2-dioctadecanoyl-sn-glycerol 3-phosphate → 2-octadecanoyl-sn-glycerol 3-phosphate + Octadecanoate (n-C18:0)  (periplasm)

68. Phospholipase A1 (phosphatidate, n-C18:1) (periplasm)
   H2O + 1,2-dioctadec-11-enoyl-sn-glycerol 3-phosphate → 2-octadec-11-enoyl-sn-glycerol 3-phosphate + Octadecenoate (n-C18:1)  (periplasm)

69. Phospholipase A1 (phosphatidylethanolamine, n-C12:0) (periplasm)
   H2O + Phosphatidylethanolamine (didodecanoyl, n-C12:0) → 2-Acyl-sn-glycero-3-phosphoethanolamine (n-C12:0) + Dodecanoate (n-C12:0) + H+  (periplasm)

70. Phospholipase A1 (phosphatidylethanolamine, n-C14:1) (periplasm)
   H2O + Phosphatidylethanolamine (ditetradec-7-enoyl, n-C14:1) → 2-Acyl-sn-glycero-3-phosphoethanolamine (n-C14:1) + H+ + Tetradecenoate (n-C14:1)  (periplasm)

71. Phospholipase A1 (phosphatidylethanolamine, n-C16:0) (periplasm), EC 3.1.1.32
   H2O + Phosphatidylethanolamine (dihexadecanoyl, n-C16:0) → 2-Acyl-sn-glycero-3-phosphoethanolamine (n-C16:0) + H+ + Hexadecanoate (n-C16:0)  (periplasm)

72. Phospholipase A2 (phosphatidate, n-C16:0) (periplasm), EC 3.1.1.4
   H2O + 1,2-dihexadecanoyl-sn-glycerol 3-phosphate → 1-hexadecanoyl-sn-glycerol 3-phosphate + H+ + Hexadecanoate (n-C16:0)  (periplasm)

73. Lysophospholipase L1 (2-acylglycerophosphotidate, n-C16:0) (periplasm), EC 3.1.1.5
   1-hexadecanoyl-sn-glycerol 3-phosphate + H2O → Glycerol 3-phosphate + H+ + Hexadecanoate (n-C16:0)  (periplasm)

74. Phospholipase A2 (phosphatidylethanolamine, n-C14:0) (periplasm)
   H2O + Phosphatidylethanolamine (ditetradecanoyl, n-C14:0) → 1-Acyl-sn-glycero-3-phosphoethanolamine (n-C14:0) + H+ + Tetradecanoate (n-C14:0)  (periplasm)

75. Lysophospholipase L1 (2-acylglycerophosphoethanolamine, n-C14:0) (periplasm)
   1-Acyl-sn-glycero-3-phosphoethanolamine (n-C14:0) + H2O → Sn-Glycero-3-phosphoethanolamine + H+ + Tetradecanoate (n-C14:0)  (periplasm)

76. Phospholipase A2 (phosphatidylethanolamine, n-C18:0) (periplasm)
   H2O + Phosphatidylethanolamine (dioctadecanoyl, n-C18:0) → 1-Acyl-sn-glycero-3-phosphoethanolamine (n-C18:0) + H+ + Octadecanoate (n-C18:0)  (periplasm)

77. Lysophospholipase L1 (2-acylglycerophosphoethanolamine, n-C18:0) (periplasm)
   1-Acyl-sn-glycero-3-phosphoethanolamine (n-C18:0) + H2O → Sn-Glycero-3-phosphoethanolamine + H+ + Octadecanoate (n-C18:0)  (periplasm)

78. Phospholipase A2 (phosphatidylethanolamine, n-C18:1) (periplasm)
   H2O + Phosphatidylethanolamine (dioctadec-11-enoyl, n-C18:1) → 1-Acyl-sn-glycero-3-phosphoethanolamine (n-C18:1) + H+ + Octadecenoate (n-C18:1)  (periplasm)

79. Lysophospholipase L1 (2-acylglycerophosphoethanolamine, n-C18:1) (periplasm)
   1-Acyl-sn-glycero-3-phosphoethanolamine (n-C18:1) + H2O → Sn-Glycero-3-phosphoethanolamine + H+ + Octadecenoate (n-C18:1)  (periplasm)

80. Phospholipase A2 (phosphatidylglycerol, n-C16:0) (periplasm)
   H2O + Phosphatidylglycerol (dihexadecanoyl, n-C16:0) → 1-Acyl-sn-glycero-3-phosphoglycerol (n-C16:0) + H+ + Hexadecanoate (n-C16:0)  (periplasm)

81. Lysophospholipase L1 (2-acylglycerophosphoglycerol, n-C16:0) (periplasm)
   1-Acyl-sn-glycero-3-phosphoglycerol (n-C16:0) + H2O → Glycerophosphoglycerol + H+ + Hexadecanoate (n-C16:0)  (periplasm)

82. Sulfite reductase
   5 H+ + 3 Nicotinamide adenine dinucleotide - reduced + Sulfite → 3 H2O + Hydrogen sulfide + 3 Nicotinamide adenine dinucleotide  (cytosol)